Organism: Gossypium hirsutum
Source: MapMan bin assignment (PLAZA 5.0)

Component Pam16 (6):
Gohir.A09G210400, Gohir.A12G193700, Gohir.D10G131200, Gohir.A10G135500, Gohir.D09G203800, Gohir.D12G196200

Component Pam18 (4):
Gohir.A01G216700 Gohir.D04G083300 Gohir.A05G344900 Gohir.D01G205500

Component Tim44 (2):
Gohir.A08G190100, Gohir.D08G208600

Component Tim17 (6):
Gohir.D05G047000, Gohir.A06G091500, Gohir.D13G193700, Gohir.A05G045300, Gohir.D06G090800, Gohir.A13G186900

Component Tim23 (4):
Gohir.A05G136900, Gohir.D10G059200, Gohir.A10G057400, Gohir.D05G138900

Component Tim21 (2):
Gohir.A08G059500, Gohir.D08G068700

Phosphatase component Tim50 (9):
Gohir.A01G090500 Gohir.A04G006600 Gohir.A08G024800 Gohir.D01G075800 Gohir.D05G381766 Gohir.D05G381960 Gohir.D05G382400 Gohir.D05G382700 Gohir.D08G035300

Component B14-7 (4):
Gohir.A09G126700, Gohir.D01G178000, Gohir.D09G123248, Gohir.A01G192000

MapMan bin: Protein translocation > mitochondrion > inner mitochondrion membrane TIM translocation system
Identifier: 23.2.3
Parent bin: Protein translocation > mitochondrion
Child terms with annotated genes: Protein translocation > mitochondrion > inner mitochondrion membrane TIM translocation system > component Pam16 (6); Protein translocation > mitochondrion > inner mitochondrion membrane TIM translocation system > component Pam18 (4); Protein translocation > mitochondrion > inner mitochondrion membrane TIM translocation system > component Tim44 (2); Protein translocation > mitochondrion > inner mitochondrion membrane TIM translocation system > component Tim17 (6); Protein translocation > mitochondrion > inner mitochondrion membrane TIM translocation system > component Tim23 (4); Protein translocation > mitochondrion > inner mitochondrion membrane TIM translocation system > component Tim21 (2); Protein translocation > mitochondrion > inner mitochondrion membrane TIM translocation system > phosphatase component Tim50 (9); Protein translocation > mitochondrion > inner mitochondrion membrane TIM translocation system > component B14-7 (4)
